A KEGG organism pathway
Organism: Ziziphus jujuba (Chinese jujube) (Eukaryotes > Plants > Eudicots > Buckthorn family)
Projected from a reference pathway through KEGG orthologs, so not all of it need apply to this organism.

## Reaction sequence 1 (genes listed for only part of it)
1) UDP-N-acetyl-alpha-D-glucosamine => UDP-3-O-(3-hydroxytetradecanoyl)-N-acetylglucosamine. (3R)-3-Hydroxytetradecanoyl-[acyl-carrier protein] + UDP-N-acetyl-alpha-D-glucosamine <=> Acyl-carrier protein + UDP-3-O-(3-hydroxytetradecanoyl)-N-acetylglucosamine (R04567, EC 2.3.1.129). Catalysed by UDP-N-acetylglucosamine acyltransferase: 107423974.
2) UDP-3-O-(3-hydroxytetradecanoyl)-N-acetylglucosamine => UDP-3-O-(3-hydroxytetradecanoyl)-D-glucosamine. UDP-3-O-(3-hydroxytetradecanoyl)-N-acetylglucosamine + H2O <=> UDP-3-O-(3-hydroxytetradecanoyl)-D-glucosamine + Acetate (R04587, EC 3.5.1.108). Catalysed by UDP-3-O-[3-hydroxymyristoyl] N-acetylglucosamine deacetylase: 107429239.
3) UDP-3-O-(3-hydroxytetradecanoyl)-D-glucosamine => UDP-2,3-bis(3-hydroxytetradecanoyl)glucosamine. UDP-3-O-(3-hydroxytetradecanoyl)-D-glucosamine + (3R)-3-Hydroxytetradecanoyl-[acyl-carrier protein] <=> UDP-2,3-bis(3-hydroxytetradecanoyl)glucosamine + Acyl-carrier protein (R04550, EC 2.3.1.191). Catalysed by UDP-3-O-[3-hydroxymyristoyl] glucosamine N-acyltransferase: 107419413.
4) UDP-2,3-bis(3-hydroxytetradecanoyl)glucosamine => Lipid X. Reaction R04549. No gene is listed for this step.
5) UDP-2,3-bis(3-hydroxytetradecanoyl)glucosamine + Lipid X => Lipid A disaccharide. UDP-2,3-bis(3-hydroxytetradecanoyl)glucosamine + Lipid X <=> UDP + Lipid A disaccharide (R04606, EC 2.4.1.182). Catalysed by lipid-A-disaccharide synthase: 107417394.
6) Lipid A disaccharide => 2,3,2'3'-Tetrakis(3-hydroxytetradecanoyl)-D-glucosaminyl-1,6-beta-D-glucosamine 1,4'-bisphosphate. ATP + Lipid A disaccharide <=> ADP + 2,3,2'3'-Tetrakis(3-hydroxytetradecanoyl)-D-glucosaminyl-1,6-beta-D-glucosamine 1,4'-bisphosphate (R04657, EC 2.7.1.130). Catalysed by tetraacyldisaccharide 4'-kinase: 107432953.
7) 2,3,2'3'-Tetrakis(3-hydroxytetradecanoyl)-D-glucosaminyl-1,6-beta-D-glucosamine 1,4'-bisphosphate => 3-Deoxy-D-manno-octulosonyl-lipid IV(A). 2,3,2'3'-Tetrakis(3-hydroxytetradecanoyl)-D-glucosaminyl-1,6-beta-D-glucosamine 1,4'-bisphosphate + CMP-3-deoxy-D-manno-octulosonate <=> 3-Deoxy-D-manno-octulosonyl-lipid IV(A) + CMP (R04658, EC 2.4.99.12). Catalysed by 3-deoxy-D-manno-octulosonic-acid transferase: 107418860.
8) 3-Deoxy-D-manno-octulosonyl-lipid IV(A) => KDO2-lipid IVA. 3-Deoxy-D-manno-octulosonyl-lipid IV(A) + CMP-3-deoxy-D-manno-octulosonate <=> KDO2-lipid IVA + CMP (R05074, EC 2.4.99.13). Catalysed by 3-deoxy-D-manno-octulosonic-acid transferase: 107418860.
9) KDO2-lipid IVA => Lauroyl-KDO2-lipid IV(A). Reaction R05146. No gene is listed for this step.
10) Lauroyl-KDO2-lipid IV(A) => KDO2-lipid A. Reaction R05075. No gene is listed for this step.

## Further reactions
  3-Deoxy-D-manno-octulosonyl-lipid IV(A) + CMP-3-deoxy-D-manno-octulosonate <=> Di[3-deoxy-D-manno-octulosonyl]-lipid IV(A) + CMP (R06285, EC 2.4.99.13). Catalysed by 3-deoxy-D-manno-octulosonic-acid transferase: 107418860.

Name of this pathway: Lipopolysaccharide biosynthesis - Ziziphus jujuba (Chinese jujube)
KEGG pathway zju00540
Class: Metabolism > Glycan biosynthesis and metabolism
